Organism: Citrus clementina
Source: MapMan bin assignment (PLAZA 5.0)

Genes assigned to this bin (1):
- LOC18046393 (cell division control protein 45 homolog)

MapMan bin: Cell cycle organisation > DNA replication > initiation > auxiliary factor (CDC45)
Identifier: 13.2.2.1
Parent bin: Cell cycle organisation > DNA replication > initiation
